UMP biosynthesis via de novo pathway in Cladophialophora psammophila CBS 110553

Class: Pyrimidine metabolism. Proteins placed by automatic annotation (unreviewed entries).

Sub-pathway: (S)-dihydroorotate from bicarbonate
Step 2 of 3: aspartate carbamoyltransferase (EC 2.1.3.2); carbamoyl-phosphate synthase (glutamine-hydrolyzing) (EC 6.3.5.5); carbamoyl-phosphate synthase (ammonia) (EC 6.3.4.16); glutaminase (EC 3.5.1.2). Genes: A1O5_01304 (W9XIK8)
  carbamoyl phosphate + L-aspartate = N-carbamoyl-L-aspartate + phosphate + H(+) [RHEA:20013]
  hydrogencarbonate + L-glutamine + 2 ATP + H2O = carbamoyl phosphate + L-glutamate + 2 ADP + phosphate + 2 H(+) [RHEA:18633]
  hydrogencarbonate + NH4(+) + 2 ATP = carbamoyl phosphate + 2 ADP + phosphate + 2 H(+) [RHEA:18029]
  L-glutamine + H2O = L-glutamate + NH4(+) [RHEA:15889]

Sub-pathway: orotate from (S)-dihydroorotate (quinone route)
Step 1 of 1: dihydroorotate dehydrogenase (quinone) (EC 1.3.5.2). Genes: A1O5_10029 (W9X8T5)
  (S)-dihydroorotate + a quinone = orotate + a quinol [RHEA:30187]

Sub-pathway: UMP from orotate
Step 1 of 2: orotate phosphoribosyltransferase (EC 2.4.2.10). Genes: A1O5_08068 (W9WML2)
  orotidine 5'-phosphate + diphosphate = orotate + 5-phospho-alpha-D-ribose 1-diphosphate [RHEA:10380]
Step 2 of 2: orotidine-5'-phosphate decarboxylase (EC 4.1.1.23). Genes: A1O5_02813 (W9X219)
  orotidine 5'-phosphate + H(+) = UMP + CO2 [RHEA:11596]

Not placed at a step:
Other members. Genes: A1O5_09873 (W9WRB9)
